Naphthalene degradation - Pandoraea pulmonicola
KEGG pathway ppul00626
Organism: Pandoraea pulmonicola (Prokaryotes > Bacteria > Betaproteobacteria > Pandoraea)
The steps and any description are KEGG's general ones. This genome's genes are matched to them by orthology.
Class: Metabolism > Xenobiotics biodegradation and metabolism

[Salicylate degradation, salicylate => gentisate (module M00638, complete in this genome)]
1) Salicylate => 2,5-Dihydroxybenzoate. Salicylate + NADH + Oxygen + H+ <=> 2,5-Dihydroxybenzoate + NAD+ + H2O (R07709, EC 1.14.13.172). Catalysed by naphthalene 1,2-dioxygenase ferredoxin component: RO07_03170; naphthalene 1,2-dioxygenase ferredoxin reductase component: RO07_03185; salicylate 5-hydroxylase large subunit: RO07_03180; salicylate 5-hydroxylase small subunit: RO07_03175. Alternatively: Salicylate + NADPH + Oxygen + H+ <=> 2,5-Dihydroxybenzoate + NADP+ + H2O (R07710, EC 1.14.13.172). Catalysed by naphthalene 1,2-dioxygenase ferredoxin component: RO07_03170; naphthalene 1,2-dioxygenase ferredoxin reductase component: RO07_03185; salicylate 5-hydroxylase large subunit: RO07_03180; salicylate 5-hydroxylase small subunit: RO07_03175.

[Further reactions]
Naphthalene => cis-1,2-Dihydronaphthalene-1,2-diol. Naphthalene + Oxygen + NADH + H+ <=> cis-1,2-Dihydronaphthalene-1,2-diol + NAD+ (R02968, EC 1.14.12.12). Catalysed by naphthalene 1,2-dioxygenase ferredoxin component: RO07_03170; naphthalene 1,2-dioxygenase ferredoxin reductase component: RO07_03185.
1-Methylnaphthalene => cis-1,2-Dihydroxy-1,2-dihydro-8-methylnaphthalene. 1-Methylnaphthalene + Oxygen + NADH + H+ <=> cis-1,2-Dihydroxy-1,2-dihydro-8-methylnaphthalene + NAD+ (R06909, EC 1.14.12.12). Catalysed by naphthalene 1,2-dioxygenase ferredoxin component: RO07_03170; naphthalene 1,2-dioxygenase ferredoxin reductase component: RO07_03185.
1-Hydroxymethylnaphthalene => 1-Naphthaldehyde. 1-Hydroxymethylnaphthalene + NAD+ <=> 1-Naphthaldehyde + NADH + H+ (R06917, EC 1.1.1.1). Catalysed by alcohol dehydrogenase: RO07_19970; S-(hydroxymethyl)glutathione dehydrogenase / alcohol dehydrogenase: RO07_04520; alcohol dehydrogenase: RO07_06305.
(2-Naphthyl)methanol => 2-Naphthaldehyde. (2-Naphthyl)methanol + NAD+ <=> 2-Naphthaldehyde + NADH + H+ (R06927, EC 1.1.1.1). Catalysed by alcohol dehydrogenase: RO07_19970; S-(hydroxymethyl)glutathione dehydrogenase / alcohol dehydrogenase: RO07_04520; alcohol dehydrogenase: RO07_06305.
(2-Naphthyl)methanol => cis-1,2-Dihydroxy-1,2-dihydro-7-hydroxymethylnaphthalene. (2-Naphthyl)methanol + Oxygen + NADH + H+ <=> cis-1,2-Dihydroxy-1,2-dihydro-7-hydroxymethylnaphthalene + NAD+ (R06930, EC 1.14.12.12). Catalysed by naphthalene 1,2-dioxygenase ferredoxin component: RO07_03170; naphthalene 1,2-dioxygenase ferredoxin reductase component: RO07_03185.
2-Methylnaphthalene => cis-1,2-Dihydroxy-1,2-dihydro-7-methylnaphthalene. 2-Methylnaphthalene + Oxygen + NADH + H+ <=> cis-1,2-Dihydroxy-1,2-dihydro-7-methylnaphthalene + NAD+ (R06937, EC 1.14.12.12). Catalysed by naphthalene 1,2-dioxygenase ferredoxin component: RO07_03170; naphthalene 1,2-dioxygenase ferredoxin reductase component: RO07_03185.

[Modules complete in this genome]
Salicylate degradation, salicylate => gentisate (M00638)
